Pathway: Lipopolysaccharide biosynthesis - Malaciobacter halophilus
KEGG pathway ahs00540
Organism: Malaciobacter halophilus (Prokaryotes > Bacteria > Campylobacterota > Malaciobacter)
Genes are placed on KEGG's reference pathway by orthology. The organism may not use every step.
Class: Metabolism > Glycan biosynthesis and metabolism

Lipopolysaccharide (LPS) is the major component of the outer membrane of Gram-negative bacteria consisting of three domains: a hydrophobic anchor called lipid A, a non-repeating core oligosaccharide (OS) and a repetitive glycan polymer called O-antigen or O-polysaccharide (O-PS). The enzymes for the biosynthesis of lipid A are well conserved among Gram-negative bacterial species. The core OS connecting lipid A with O-antigen is divided into inner and outer parts. Five core types, K-12 and R1-R4, are identified in Escherichia coli, with the common inner part composed of Kdo (ketodeoxyoctulosonic acid) and Hep (heptose) residues and the outer part made of various sugar residues. O-antigen is the most variable part used for serotyping of pathogenic Escherichia coli, where about 170 types are known. All three domains are involved in toxicity, pathogenicity, antimicrobial resistance and other activities.

KDO2-lipid A biosynthesis, Raetz pathway, LpxL-LpxM type (module M00060, partly present)
Step 1: UDP-N-acetyl-alpha-D-glucosamine => UDP-3-O-(3-hydroxytetradecanoyl)-N-acetylglucosamine. (3R)-3-Hydroxytetradecanoyl-[acyl-carrier protein] + UDP-N-acetyl-alpha-D-glucosamine <=> Acyl-carrier protein + UDP-3-O-(3-hydroxytetradecanoyl)-N-acetylglucosamine (R04567, EC 2.3.1.129). Catalysed by UDP-N-acetylglucosamine acyltransferase: lpxA (AHALO_2612).
Step 2: UDP-3-O-(3-hydroxytetradecanoyl)-N-acetylglucosamine => UDP-3-O-(3-hydroxytetradecanoyl)-D-glucosamine. UDP-3-O-(3-hydroxytetradecanoyl)-N-acetylglucosamine + H2O <=> UDP-3-O-(3-hydroxytetradecanoyl)-D-glucosamine + Acetate (R04587, EC 3.5.1.108). Catalysed by UDP-3-O-[3-hydroxymyristoyl] N-acetylglucosamine deacetylase: lpxC (AHALO_0311).
Step 3: UDP-3-O-(3-hydroxytetradecanoyl)-D-glucosamine => UDP-2,3-bis(3-hydroxytetradecanoyl)glucosamine. UDP-3-O-(3-hydroxytetradecanoyl)-D-glucosamine + (3R)-3-Hydroxytetradecanoyl-[acyl-carrier protein] <=> UDP-2,3-bis(3-hydroxytetradecanoyl)glucosamine + Acyl-carrier protein (R04550, EC 2.3.1.191). Catalysed by UDP-3-O-[3-hydroxymyristoyl] glucosamine N-acyltransferase: lpxD (AHALO_1435).
Step 4: UDP-2,3-bis(3-hydroxytetradecanoyl)glucosamine => Lipid X. UDP-2,3-bis(3-hydroxytetradecanoyl)glucosamine + H2O <=> UMP + Lipid X (R04549, EC 3.6.1.54). Catalysed by UDP-2,3-diacylglucosamine hydrolase: lpxH (AHALO_0761).
Step 5: UDP-2,3-bis(3-hydroxytetradecanoyl)glucosamine + Lipid X => Lipid A disaccharide. UDP-2,3-bis(3-hydroxytetradecanoyl)glucosamine + Lipid X <=> UDP + Lipid A disaccharide (R04606, EC 2.4.1.182). Catalysed by lipid-A-disaccharide synthase: lpxB (AHALO_2610).
Step 6: Lipid A disaccharide => 2,3,2'3'-Tetrakis(3-hydroxytetradecanoyl)-D-glucosaminyl-1,6-beta-D-glucosamine 1,4'-bisphosphate. ATP + Lipid A disaccharide <=> ADP + 2,3,2'3'-Tetrakis(3-hydroxytetradecanoyl)-D-glucosaminyl-1,6-beta-D-glucosamine 1,4'-bisphosphate (R04657, EC 2.7.1.130). Catalysed by tetraacyldisaccharide 4'-kinase: lpxK (AHALO_1514).
Step 7: 2,3,2'3'-Tetrakis(3-hydroxytetradecanoyl)-D-glucosaminyl-1,6-beta-D-glucosamine 1,4'-bisphosphate => 3-Deoxy-D-manno-octulosonyl-lipid IV(A). 2,3,2'3'-Tetrakis(3-hydroxytetradecanoyl)-D-glucosaminyl-1,6-beta-D-glucosamine 1,4'-bisphosphate + CMP-3-deoxy-D-manno-octulosonate <=> 3-Deoxy-D-manno-octulosonyl-lipid IV(A) + CMP (R04658, EC 2.4.99.12). Catalysed by 3-deoxy-D-manno-octulosonic-acid transferase: kdtA (AHALO_2168).
Step 8: 3-Deoxy-D-manno-octulosonyl-lipid IV(A) => KDO2-lipid IVA. 3-Deoxy-D-manno-octulosonyl-lipid IV(A) + CMP-3-deoxy-D-manno-octulosonate <=> KDO2-lipid IVA + CMP (R05074, EC 2.4.99.13). Catalysed by 3-deoxy-D-manno-octulosonic-acid transferase: kdtA.
Step 9: KDO2-lipid IVA => Lauroyl-KDO2-lipid IV(A). Dodecanoyl-[acyl-carrier protein] + KDO2-lipid IVA <=> Lauroyl-KDO2-lipid IV(A) + Acyl-carrier protein (R05146, EC 2.3.1.241). Catalysed by Kdo2-lipid IVA lauroyltransferase/acyltransferase: AHALO_1884.
Step 10: Lauroyl-KDO2-lipid IV(A) => KDO2-lipid A. Reaction R05075. No gene is listed for this step.

Further reactions
* Lipid IVB => Deacyl-lipid IVB. Lipid IVB + H2O <=> Deacyl-lipid IVB + (R)-3-Hydroxymyristic acid (R12198, EC 3.1.1.-). Catalysed by lipid A 3-O-deacylase: AHALO_1445.
* 2,3,2'3'-Tetrakis(3-hydroxytetradecanoyl)-D-glucosaminyl-1,6-beta-D-glucosamine 1,4'-bisphosphate => Deacyl-lipid IVA. 2,3,2'3'-Tetrakis(3-hydroxytetradecanoyl)-D-glucosaminyl-1,6-beta-D-glucosamine 1,4'-bisphosphate + H2O <=> Deacyl-lipid IVA + (R)-3-Hydroxymyristic acid (R12199, EC 3.1.1.-). Catalysed by lipid A 3-O-deacylase: AHALO_1445.
* Octadecanoyl-[acyl-carrier protein] + H. pylori KDO2-lipid IVA <=> Stearoyl-KDO2-lipid IVA + Acyl-carrier protein (R12193, EC 2.3.1.-). Catalysed by Kdo2-lipid IVA lauroyltransferase/acyltransferase: AHALO_1884.
* 3-Deoxy-D-manno-octulosonyl-lipid IV(A) + CMP-3-deoxy-D-manno-octulosonate <=> Di[3-deoxy-D-manno-octulosonyl]-lipid IV(A) + CMP (R06285, EC 2.4.99.13). Catalysed by 3-deoxy-D-manno-octulosonic-acid transferase: kdtA.

Other genes on the map
* waaC (AHALO_1885): heptosyltransferase I [K02841; EC 2.4.99.23]
* waaF (AHALO_1867): heptosyltransferase II [K02843; EC 2.4.99.24]
* AHALO_1875: O-antigen ligase family protein [K02847; EC 2.4.99.26]
